Lipid A biosynthesis in Caloramator E03

Genome GCF_006016075.1 (Clostridia); 1 of 9 orthologous groups present.

- LpxD, UDP-3-O-[3-hydroxymyristoyl] glucosamine N-acyltransferase (COG1044; EC 2.3.1.191): FDN13_RS03430 (WP_207670934.1, 246 aa)
Not found in this genome: LpxA (COG1043), LpxC (COG0774), LpxB (COG0763), LpxK (COG1663), KdsA (COG2877), KdsB (COG1212), KdtA (COG1519), LpxP (COG1560)
